Lipids in Loktanella hongkongensis DSM 17492
Subsystem of EMBL GEMs Loktanella hongkongensis DSM 17492, a genome-scale metabolic model of Loktanella hongkongensis DSM 17492. It holds 3 reactions and 3 genes.
The model file names no subsystems; reactions are grouped by the subsystem or pathway that their identifiers have in BiGG, VMH, KEGG or MetaCyc, so a group may be only a fragment of its pathway.

1. Acetyl CoA C acyltransferase  decanoyl CoA (ACACT5r_1), EC 2.3.1.16
   Acetyl-CoA + Decanoyl CoA ⇌ 3-Oxododecanoyl-CoA + CoA  (cytosol)

2. Acyl CoA dehydrogenase  decanoyl CoA (ACOAD4_1), EC 1.1.1, 1.3.99.3
   NAD+ + Decanoyl CoA ⇌ Trans-Dec-2-enoyl-CoA + H+ + NADH  (cytosol)
   Genes: WP_017928452.1

3. B-ketoacyl synthetase (n-C14:0) (KAS2), EC 2.3.1.41
   Acetyl-CoA + 17 H+ + 6 Malonyl-CoA + 12 NADPH → 6 CO2 + 7 CoA + 5 H2O + 12 NADP+ + Tetradecanoate (n-C14:0)  (cytosol)
   Genes: WP_017928791.1 and WP_017929405.1